One subsystem of EMBL GEMs Pseudomonas pachastrellae JCM 12285, a genome-scale metabolic model of Pseudomonas pachastrellae JCM 12285: 124 reactions and 127 genes.
The model file names no subsystems; reactions are grouped by the subsystem or pathway that their identifiers have in BiGG, VMH, KEGG or MetaCyc, so a group may be only a fragment of its pathway.

1. 4-aminobenzoate synthase, EC 4.1.3.38
   4-amino-4-deoxychorismate -> 4-Aminobenzoate + H+ + Pyruvate  (cytosol)
   Genes: pabC or mltG

2. 1-deoxy-D-xylulose 5-phosphate synthase, EC 2.2.1.7
   Glyceraldehyde 3-phosphate + H+ + Pyruvate -> CO2 + 1-deoxy-D-xylulose 5-phosphate  (cytosol)
   Genes: dxs

3. 1-deoxy-D-xylulose reductoisomerase, EC 1.1.1.267
   1-deoxy-D-xylulose 5-phosphate + H+ + NADPH -> 2-C-methyl-D-erythritol 4-phosphate + NADP+  (cytosol)
   Genes: ispC

4. 2-C-methyl-D-erythritol 4-phosphate cytidylyltransferase, EC 2.7.7.60
   2-C-methyl-D-erythritol 4-phosphate + CTP + H+ -> 4-(cytidine 5'-diphospho)-2-C-methyl-D-erythritol + Diphosphate  (cytosol)
   Genes: ispD

5. 4-(cytidine 5'-diphospho)-2-C-methyl-D-erythritol kinase, EC 2.7.1.148
   4-(cytidine 5'-diphospho)-2-C-methyl-D-erythritol + ATP -> 2-phospho-4-(cytidine 5'-diphospho)-2-C-methyl-D-erythritol + ADP + H+  (cytosol)
   Genes: WP_083726084.1

6. 2-C-methyl-D-erythritol 2,4-cyclodiphosphate synthase, EC 4.6.1.12
   2-phospho-4-(cytidine 5'-diphospho)-2-C-methyl-D-erythritol -> 2-C-methyl-D-erythritol 2,4-cyclodiphosphate + CMP  (cytosol)
   Genes: ispF

7. Pyridoxine 5'-phosphate synthase
   1-deoxy-D-xylulose 5-phosphate + NAD+ + O-Phospho-4-hydroxy-L-threonine -> CO2 + H+ + 2 H2O + NADH + Pyridoxine 5'-phosphate + Phosphate  (cytosol)
   Genes: pdxA and pdxJ

8. Pyridoxine 5'-phosphate oxidase, EC 1.4.3.5
   O2 + Pyridoxine 5'-phosphate -> Hydrogen peroxide + Pyridoxal 5'-phosphate  (cytosol)
   Genes: pdxH or BM116_RS10580

9. Alanine transaminase
   L-Alanine + Pyridoxal 5'-phosphate -> Pyridoxamine 5'-phosphate + Pyruvate  (cytosol)

10. Pyridoxamine 5'-phosphate oxidase, EC 1.4.3.5
   H2O + O2 + Pyridoxamine 5'-phosphate -> Hydrogen peroxide + Ammonium + Pyridoxal 5'-phosphate  (cytosol)
   Genes: BM116_RS10580

11. Thiazole phosphate synthesis
   ATP + L-Cysteine + 1-deoxy-D-xylulose 5-phosphate + L-Tyrosine -> 4-Methyl-5-(2-phosphoethyl)-thiazole + L-Alanine + AMP + CO2 + H+ + H2O + Diphosphate + 4-Hydroxy-benzyl alcohol  (cytosol)
   Genes: thiO or WP_090475236.1

12. Thiamine-phosphate diphosphorylase, EC 2.5.1.3
   2-Methyl-4-amino-5-hydroxymethylpyrimidine diphosphate + 4-Methyl-5-(2-phosphoethyl)-thiazole + H+ -> Diphosphate + Thiamin monophosphate  (cytosol)
   Genes: thiE

13. Thiamine-phosphate kinase, EC 2.7.4.16
   ATP + Thiamin monophosphate -> ADP + Thiamine diphosphate  (cytosol)
   Genes: thiI or WP_090475236.1

14. Thiamin pyrophosphatase, EC 3.6.1.15
   H2O + Thiamine diphosphate -> H+ + Phosphate + Thiamin monophosphate  (cytosol)
   Genes: BM116_RS07310

15. Acidphosphatase, EC 3.1.3.2
   2 H2O + Thiamine diphosphate -> H+ + 2 Phosphate + Thiamin  (cytosol)

16. Thiazole phosphate synthesis
   ATP + Dehydroglycine + 1-deoxy-D-xylulose 5-phosphate + H+ + IscS with bound sulfur + NADPH -> 4-Methyl-5-(2-phosphoethyl)-thiazole + AMP + CO2 + 2 H2O + IscS sulfur acceptor protein + NADP+ + Diphosphate  (cytosol)

17. ISC Cysteine desulfuration
   L-Cysteine + IscS sulfur acceptor protein -> L-Alanine + IscS with bound sulfur  (cytosol)
   Genes: BM116_RS05485

18. MoaD sulfuration (nadh, assumed)
   IscS with bound sulfur + MoaD Protein with bound AMP + NADH -> AMP + IscS sulfur acceptor protein + MoaD Protein with thiocarboxylate + NAD+  (cytosol)
   Genes: BM116_RS13015 and BM116_RS05485

19. Molybdopterin synthase
   Cyclic pyranopterin monophosphate + Cu2+ + 2 MoaD Protein with thiocarboxylate -> 5 H+ + 2 MoaD Protein with carboxylate + Molybdopterin  (cytosol)
   Genes: BM116_RS13015 and moaE

20. Molybdopterin synthase sulfurylase
   ATP + H+ + MoaD Protein with carboxylate -> MoaD Protein with bound AMP + Diphosphate  (cytosol)
   Genes: BM116_RS02625 or tcdA

21. Molybdopterin adenylyltransferase, EC 2.7.7.75
   ATP + H+ + Molybdopterin -> Adenylated molybdopterin + Diphosphate  (cytosol)
   Genes: moaB

22. Bis-molybdenum cofactor synthase
   Molybdenum cofactor + Adenylated molybdopterin -> AMP + Bis-molybdenum cofactor + Cu2+  (cytosol)
   Genes: WP_083727247.1

23. Bis-molybdopterin guanine dinucleotide synthase (single GDP)
   Bis-molybdenum cofactor + GTP + H+ -> Bis-molybdopterin mono-guanine dinucleotide + Diphosphate  (cytosol)
   Genes: mobA

24. Bis-molybdopterin guanine dinucleotide synthase
   Bis-molybdopterin mono-guanine dinucleotide + GTP + H+ -> Bis-molybdopterin guanine dinucleotide + Diphosphate  (cytosol)
   Genes: mobA

25. Molybdenum cofactor synthase
   2 H+ + Molybdate + Adenylated molybdopterin -> AMP + Cu2+ + H2O + Molybdenum cofactor  (cytosol)
   Genes: WP_083727247.1

26. S-adenosylmethione:2-demthylmenaquinole methyltransferase (menaquinone 8), EC 2.1.1.163
   2-Demethylmenaquinol 8 + S-Adenosyl-L-methionine -> S-Adenosyl-L-homocysteine + H+ + Menaquinol 8  (cytosol)
   Genes: ubiE

27. 4-amino-2-methyl-5-phosphomethylpyrimidine synthetase
   5-amino-1-(5-phospho-D-ribosyl)imidazole + H2O + NAD+ -> 4-Amino-2-methyl-5-phosphomethylpyrimidine + 2 Formate + 3 H+ + NADH  (cytosol)
   Genes: thiC

28. Phosphomethylpyrimidine kinase, EC 2.7.4.7
   4-Amino-2-methyl-5-phosphomethylpyrimidine + ATP -> 2-Methyl-4-amino-5-hydroxymethylpyrimidine diphosphate + ADP  (cytosol)
   Genes: BM116_RS04100 or thiE

29. 2-Methyl-4-amino-5-hydroxymethylpyrimidine diphosphatase
   2-Methyl-4-amino-5-hydroxymethylpyrimidine diphosphate + H2O -> 4-Amino-2-methyl-5-phosphomethylpyrimidine + H+ + Phosphate  (cytosol)
   Genes: BM116_RS07310

30. 5-amino-6-(5-phosphoribosylamino)uracil reductase, EC 1.1.1.193
   5-Amino-6-(5'-phosphoribosylamino)uracil + H+ + NADPH -> 5-Amino-6-(5'-phosphoribitylamino)uracil + NADP+  (cytosol)
   Genes: ribD

31. Pyrimidine phosphatase, EC 3.1.3.-
   5-Amino-6-(5'-phosphoribitylamino)uracil + H2O -> 4-(1-D-Ribitylamino)-5-aminouracil + Phosphate  (cytosol)
   Genes: aceK

32. Riboflavin synthase, EC 2.5.1.78
   4-(1-D-Ribitylamino)-5-aminouracil + 3,4-dihydroxy-2-butanone 4-phosphate -> 6,7-Dimethyl-8-(1-D-ribityl)lumazine + 2 H2O + Phosphate  (cytosol)
   Genes: ribH

33. Riboflavin synthase, EC 2.5.1.9
   2 6,7-Dimethyl-8-(1-D-ribityl)lumazine -> 4-(1-D-Ribitylamino)-5-aminouracil + Riboflavin  (cytosol)
   Genes: WP_083725119.1 or BM116_RS14700

34. Flavin reductase (NAD), EC 1.5.1.41
   H+ + NADH + Riboflavin -> NAD+ + Reduced riboflavin  (cytosol)
   Genes: BM116_RS16270

35. Riboflavin kinase, EC 2.7.1.26
   ATP + Riboflavin -> ADP + FMN + H+  (cytosol)
   Genes: ribF

36. FMN adenylyltransferase, EC 2.7.7.2
   ATP + FMN + H+ -> FAD + Diphosphate  (cytosol)
   Genes: ribF

37. FMN reductase, EC 1.5.1.42
   FMN + H+ + NADH -> Reduced FMN + NAD+  (cytosol)
   Genes: WP_083727602.1 or BM116_RS16270

38. FMN reductase, EC 1.5.1.39
   FMN + H+ + NADPH -> Reduced FMN + NADP+  (cytosol)
   Genes: BM116_RS16270

39. L-aspartate oxidase, EC 1.4.3.16
   L-Aspartate + O2 -> H+ + Hydrogen peroxide + Iminoaspartate  (cytosol)
   Genes: nadB

40. Quinolinate synthase, EC 2.5.1.72
   Dihydroxyacetone phosphate + Iminoaspartate -> 2 H2O + Phosphate + Quinolinate  (cytosol)
   Genes: nadA

41. Nicotinate-nucleotide diphosphorylase (carboxylating), EC 2.4.2.19
   2 H+ + 5-Phospho-alpha-D-ribose 1-diphosphate + Quinolinate -> CO2 + Nicotinate D-ribonucleotide + Diphosphate  (cytosol)
   Genes: nadC

42. Biotin synthase (ala-L producing)
   L-Cysteine + Dethiobiotin -> L-Alanine + Biotin + 2 H+  (cytosol)
   Genes: bioB

43. Biotin synthase, EC 2.8.1.6
   Dethiobiotin + 2 Sulfur <-> Biotin + Hydrogen sulfide  (cytosol)

44. Biotin synthase, EC 2.8.1.6
   S-Adenosyl-L-methionine + Dethiobiotin + Sulfur -> Biotin + 5'-Deoxyadenosine + H+ + L-Methionine  (cytosol)
   Genes: bioB

45. 5'-deoxyadenosine nuclosidase
   5'-Deoxyadenosine + H2O -> 5'-deoxyribose + Adenine  (cytosol)

46. Chorismate pyruvate lyase, EC 4.1.3.40
   Chorismate -> 4-Hydroxybenzoate + Pyruvate  (cytosol)
   Genes: BM116_RS07995

47. Hydroxybenzoate octaprenyltransferase, EC 2.5.1.39
   4-Hydroxybenzoate + All-trans-Octaprenyl diphosphate -> 3-Octaprenyl-4-hydroxybenzoate + Diphosphate  (cytosol)
   Genes: ubiA

48. Octaprenyl-hydroxybenzoate decarboxylase, EC 4.1.1.98
   3-Octaprenyl-4-hydroxybenzoate + H+ -> 2-Octaprenylphenol + CO2  (cytosol)
   Genes: ubiD

49. 2-Octaprenylphenol hydroxylase
   2-Octaprenylphenol + 0.5 O2 -> 2-Octaprenyl-6-hydroxyphenol  (cytosol)
   Genes: ubiB

50. Cyclic pyranopterin monophosphate synthase, EC 4.1.99.18
   GTP + H2O -> Cyclic pyranopterin monophosphate + Diphosphate  (cytosol)
   Genes: pqqE and moaC

51. 3,4-Dihydroxy-2-butanone-4-phosphate synthase, EC 4.1.99.12
   D-Ribulose 5-phosphate -> 3,4-dihydroxy-2-butanone 4-phosphate + Formate + H+  (cytosol)
   Genes: ribBA

52. Dihydrofolate synthase, EC 6.3.2.17
   ATP + Dihydropteroate + L-Glutamate -> ADP + 7,8-Dihydrofolate + H+ + Phosphate  (cytosol)
   Genes: folC

53. Dihydrofolate reductase, EC 1.5.1.3
   7,8-Dihydrofolate + H+ + NADPH <-> NADP+ + 5,6,7,8-Tetrahydrofolate  (cytosol)
   Genes: BM116_RS04895 or folM

54. 1-hydroxy-2-methyl-2-(E)-butenyl 4-diphosphate reductase (dmpp), EC 1.17.1.2
   H+ + 1-hydroxy-2-methyl-2-(E)-butenyl 4-diphosphate + NADH -> Dimethylallyl diphosphate + H2O + NAD+  (cytosol)
   Genes: rpsA

55. Dimethylallyltranstransferase, EC 2.5.1.1
   Dimethylallyl diphosphate + Isopentenyl diphosphate -> Geranyl diphosphate + Diphosphate  (cytosol)
   Genes: BM116_RS14610

56. Geranyltranstransferase, EC 2.5.1.10
   Geranyl diphosphate + Isopentenyl diphosphate -> Farnesyl diphosphate + Diphosphate  (cytosol)
   Genes: BM116_RS14610

57. Heme O synthase, EC 2.5.1.-
   Farnesyl diphosphate + H2O + Protoheme -> Heme O + Diphosphate  (cytosol)
   Genes: cyoE or cyoE

58. Octaprenyl pyrophosphate synthase, EC 2.5.1.90
   Farnesyl diphosphate + 5 Isopentenyl diphosphate -> All-trans-Octaprenyl diphosphate + 5 Diphosphate  (cytosol)
   Genes: ispB

59. 1,4-dihydroxy-2-naphthoate octaprenyltransferase
   1,4-Dihydroxy-2-naphthoate + All-trans-Octaprenyl diphosphate -> 2-Demethylmenaquinone 8 + CO2 + H+ + Diphosphate  (cytosol)

60. S-adenosylmethione:2-demethylmenaquinone methyltransferase
   2-Demethylmenaquinone 8 + S-Adenosyl-L-methionine -> S-Adenosyl-L-homocysteine + H+ + Menaquinone 8  (cytosol)
   Genes: ubiE or rraA

61. Undecaprenyl diphosphate synthase, EC 2.5.1, 2.5.1.31, 2.5.1.
   Farnesyl diphosphate + 8 Isopentenyl diphosphate -> 8 Diphosphate + Undecaprenyl diphosphate  (cytosol)
   Genes: uppS

62. Isopentenyl-diphosphate D-isomerase, EC 5.3.3.2
   Isopentenyl diphosphate <-> Dimethylallyl diphosphate  (cytosol)
   Genes: BM116_RS03885

63. Erythrose 4-phosphate dehydrogenase, EC 1.2.1.72
   D-Erythrose 4-phosphate + H2O + NAD+ <-> 4-Phospho-D-erythronate + 2 H+ + NADH  (cytosol)
   Genes: epd or BM116_RS06195

64. Erythronate 4-phosphate (4per) dehydrogenase, EC 1.1.1.290
   4-Phospho-D-erythronate + NAD+ <-> H+ + NADH + 2-Oxo-3-hydroxy-4-phosphobutanoate  (cytosol)
   Genes: pdxB

65. O-Phospho-4-hydroxy-L-threonine:2-oxoglutarate aminotransferase, EC 2.6.1.52
   L-Glutamate + 2-Oxo-3-hydroxy-4-phosphobutanoate <-> 2-Oxoglutarate + O-Phospho-4-hydroxy-L-threonine  (cytosol)
   Genes: serC

66. 4-Hydroxy-L-threonine synthase, EC 4.2.3.1
   H2O + O-Phospho-4-hydroxy-L-threonine -> 4-Hydroxy-L-threonine + Phosphate  (cytosol)
   Genes: thrC

67. 4-Hydroxy-L-threonine kinase, EC 2.7.1
   4-Hydroxy-L-threonine + ATP -> ADP + H+ + O-Phospho-4-hydroxy-L-threonine  (cytosol)

68. FAD reductase, EC 1.5.1.45
   FAD + H+ + NADH -> FADH2 + NAD+  (cytosol)
   Genes: BM116_RS02705 or BM116_RS16270 or thiM

69. Fe(III) reduction
   FADH2 + 2 Fe3+ -> FAD + 2 Fe2+ + 2 H+  (cytosol)
   Genes: BM116_RS16270

70. Ferrochelatase, EC 4.99.1.1
   Fe2+ + Protoporphyrin -> 2 H+ + Protoheme  (cytosol)
   Genes: hemH

71. SUF [2Fe-2S] Synthesis II
   ATP + FADH2 + 2 Fe2+ + H2O + SufBCD with bound [2Fe-2S] cluster + 2 SufSE with bound sulfur -> ADP + FAD + 7 H+ + Phosphate + SufBCD with two bound [2Fe-2S] clusters + 2 SufSE sulfur acceptor complex  (cytosol)
   Genes: BM116_RS07160 and BM116_RS07145 and sufD and sufC and sufB and WP_083725527.1

72. SUF [4Fe-4S] Reduction
   FADH2 + 2 H+ + SufBCD with two bound [2Fe-2S] clusters -> FAD + SufBCD with bound [4Fe-4S] cluster  (cytosol)
   Genes: sufD and sufC and sufB

73. SUF [4Fe-4S] Transfer
   4 H+ + SufBCD with bound [4Fe-4S] cluster -> [4Fe-4S] iron-sulfur cluster + SufBCD scaffold complex  (cytosol)
   Genes: BM116_RS07150 and sufD and sufC and sufB

74. Lipoate synthase
   [4Fe-4S] iron-sulfur cluster + 2 S-Adenosyl-L-methionine + H+ + NAD+ + Octanoate (protein bound) -> [2Fe-2S] iron-sulfur cluster + 2 5'-Deoxyadenosine + 2 Fe2+ + Lipoate (protein bound) + 2 L-Methionine + NADH  (cytosol)
   Genes: lipA

75. Biotin synthase
   [2Fe-2S] iron-sulfur cluster + S-Adenosyl-L-methionine + Dethiobiotin -> [2Fe-1S] desulfurated iron-sulfur cluster + Biotin + 5'-Deoxyadenosine + H+ + L-Methionine  (cytosol)
   Genes: bioB

76. SUF [2Fe-2S] regeneration
   [2Fe-1S] desulfurated iron-sulfur cluster + ATP + H2O + SufBCD scaffold complex + SufSE with bound sulfur -> ADP + 5 H+ + Phosphate + SufBCD with bound [2Fe-2S] cluster + SufSE sulfur acceptor complex  (cytosol)
   Genes: BM116_RS07160 and BM116_RS07145 and sufD and sufC and sufB

77. SUF [2Fe-2S] Transfer
   4 H+ + SufBCD with bound [2Fe-2S] cluster -> [2Fe-2S] iron-sulfur cluster + SufBCD scaffold complex  (cytosol)
   Genes: BM116_RS07150 and sufD and sufC and sufB

78. SUF Cysteine desulfuration
   L-Cysteine + SufSE sulfur acceptor complex -> L-Alanine + SufSE with bound sulfur  (cytosol)
   Genes: (BM116_RS07160 and BM116_RS07145) or (BM116_RS07160 and BM116_RS14160)

79. Sirohydrochlorin ferrochelatase, EC 4.99.1.4
   Fe2+ + Sirohydrochlorin -> 3 H+ + Siroheme  (cytosol)
   Genes: cysG

80. Gamma-glutamylcysteine synthetase, EC 6.3.2.2
   ATP + L-Cysteine + L-Glutamate -> ADP + Gamma-L-Glutamyl-L-cysteine + H+ + Phosphate  (cytosol)
   Genes: gshA

81. Glutathione synthetase, EC 6.3.2.3
   ATP + Gamma-L-Glutamyl-L-cysteine + Glycine -> ADP + Reduced glutathione + H+ + Phosphate  (cytosol)
   Genes: gshB

82. Formaldehyde glutathione ligase (spontaneous), EC 4.4.1.22
   Formaldehyde + Reduced glutathione <-> Hydroxymethylglutathione  (cytosol)
   Genes: none (spontaneous)

83. Formaldehyde dehydrogenase, EC 1.1.1, 1.1.1.284
   Hydroxymethylglutathione + NAD+ <-> S-Formylglutathione + H+ + NADH  (cytosol)
   Genes: BM116_RS04735

84. S-Formylglutathione hydralase, EC 3.1.2.12
   S-Formylglutathione + H2O -> Formate + Reduced glutathione + H+  (cytosol)
   Genes: fghA

85. Glutathione oxidoreductase, EC 1.8.1.7
   Oxidized glutathione + H+ + NADPH <-> 2 Reduced glutathione + NADP+  (cytosol)
   Genes: gorA

86. Glutathione hydralase (periplasmic), EC 3.4.19, 3.4.19.13
   Reduced glutathione + H2O -> Cys-Gly + L-Glutamate  (periplasm)
   Genes: ggt

87. GTP cyclohydrolase I, EC 3.5.4.16
   GTP + H2O -> 2-Amino-4-hydroxy-6-(erythro-1,2,3-trihydroxypropyl)dihydropteridine triphosphate + Formate + H+  (cytosol)
   Genes: folE

88. Dihydroneopterin triphosphate pyrophosphatase, EC 3.6.1.67
   2-Amino-4-hydroxy-6-(erythro-1,2,3-trihydroxypropyl)dihydropteridine triphosphate + H2O -> Dihydroneopterin monophosphate + H+ + Diphosphate  (cytosol)
   Genes: BM116_RS17905 or BM116_RS11040 or recQ or BM116_RS15350 or rppH

89. Dihydroneopterin monophosphate dephosphorylase, EC 3.6.1.-
   Dihydroneopterin monophosphate + H2O -> Dihydroneopterin + Phosphate  (cytosol)
   Genes: BM116_RS17905 or WP_083723627.1 or recQ or BM116_RS15350 or rppH

90. GTP diphosphokinase, EC 2.7.6.5
   ATP + GTP -> AMP + Guanosine 3'-diphosphate 5'-triphosphate + H+  (cytosol)
   Genes: relA

91. Guanosine-5'-triphosphate,3'-diphosphate diphosphatase, EC 3.6.1.40
   Guanosine 3'-diphosphate 5'-triphosphate + H2O -> H+ + Phosphate + Guanosine 3',5'-bis(diphosphate)  (cytosol)
   Genes: ppx

92. Guanosine-3',5'-bis(diphosphate) 3'-diphosphatase, EC 3.1.7.2
   H2O + Guanosine 3',5'-bis(diphosphate) -> GDP + Diphosphate  (cytosol)
   Genes: spoT

93. Hydroxyethylthiazole kinase, EC 2.7.1.50
   4-Methyl-5-(2-hydroxyethyl)-thiazole + ATP -> 4-Methyl-5-(2-phosphoethyl)-thiazole + ADP + H+  (cytosol)
   Genes: thiM

94. Hydroxymethylpyrimidine kinase (ATP), EC 2.7.1.49
   4-Amino-5-hydroxymethyl-2-methylpyrimidine + ATP -> 4-Amino-2-methyl-5-phosphomethylpyrimidine + ADP + H+  (cytosol)
   Genes: BM116_RS04100 or thiE or cysZ

95. 1-hydroxy-2-methyl-2-(E)-butenyl 4-diphosphate reductase (ipdp), EC 1.17.1.2
   H+ + 1-hydroxy-2-methyl-2-(E)-butenyl 4-diphosphate + NADH -> H2O + Isopentenyl diphosphate + NAD+  (cytosol)
   Genes: ispH or rpsA

96. Lipoyl(octanoyl) transferase
   H+ + Octanoyl-ACP (n-C8:0ACP) -> Acyl carrier protein + Octanoate (protein bound)  (cytosol)
   Genes: lipB

97. 3-methyl-2-oxobutanoate hydroxymethyltransferase, EC 2.1.2.11
   3-Methyl-2-oxobutanoate + H2O + 5,10-Methylenetetrahydrofolate -> 2-Dehydropantoate + 5,6,7,8-Tetrahydrofolate  (cytosol)
   Genes: panB or panB

98. 2-dehydropantoate 2-reductase, EC 1.1.1.169
   2-Dehydropantoate + H+ + NADPH -> NADP+ + (R)-Pantoate  (cytosol)
   Genes: BM116_RS09675 or BM116_RS01045

99. Pantothenate synthase, EC 6.3.2.1
   Beta-Alanine + ATP + (R)-Pantoate -> AMP + H+ + (R)-Pantothenate + Diphosphate  (cytosol)
   Genes: panC

100. Pantothenate kinase, EC 2.7.1.33
   ATP + (R)-Pantothenate -> D-4'-Phosphopantothenate + ADP + H+  (cytosol)
   Genes: BM116_RS15055

101. NAD diphosphatase, EC 3.6.1.9
   H2O + NAD+ -> AMP + 2 H+ + NMN  (cytosol)
   Genes: ligA or nudC

102. Nicotinamide-nucleotide adenylyltransferase, EC 2.7.7.18
   ATP + H+ + NMN -> NAD+ + Diphosphate  (cytosol)
   Genes: BM116_RS09590

103. NAD kinase, EC 2.7.1.23
   ATP + NAD+ -> ADP + H+ + NADP+  (cytosol)
   Genes: BM116_RS09440

104. NAD nucleosidase, EC 3.5.1.-
   H2O + NAD+ -> ADPribose + H+ + Nicotinamide  (cytosol)

105. Nicotinamidase, EC 3.5.1.19
   H2O + Nicotinamide -> Nicotinate + Ammonium  (cytosol)
   Genes: biuH

106. NAD synthase (nh3), EC 6.3.1.5
   ATP + Deamino-NAD+ + Ammonium -> AMP + H+ + NAD+ + Diphosphate  (cytosol)
   Genes: BM116_RS10870

107. Naphthoate synthase, EC 4.1.3.36
   O-Succinylbenzoyl-CoA -> CoA + 1,4-Dihydroxy-2-naphthoate  (cytosol)
   Genes: BM116_RS09385

108. Phosphopantothenoylcysteine decarboxylase, EC 4.1.1.36
   N-((R)-4-Phosphopantothenoyl)-L-cysteine + H+ -> CO2 + Pantetheine 4'-phosphate  (cytosol)
   Genes: coaBC

109. Pantetheine-phosphate adenylyltransferase, EC 2.7.7.3
   ATP + H+ + Pantetheine 4'-phosphate -> Dephospho-CoA + Diphosphate  (cytosol)
   Genes: coaD

110. Dephospho-CoA kinase, EC 2.7.1.24
   ATP + Dephospho-CoA -> ADP + CoA + H+  (cytosol)
   Genes: coaE

111. Ribosylnicotinamide kinase, EC 2.7.1.22
   ATP + N Ribosylnicotinamide C11H15N2O5 -> ADP + H+ + NMN  (cytosol)
   Genes: BM116_RS09590 or BM116_RS17690

112. Tyrosine lyase, EC 4.1.99.19
   S-Adenosyl-L-methionine + NADPH + L-Tyrosine -> P-Cresol + 5'-Deoxyadenosine + Dehydroglycine + H+ + L-Methionine + NADP+  (cytosol)
   Genes: WP_090475105.1

113. Coproporphyrinogen oxidase (O2 required), EC 1.3.3.3
   Coproporphyrinogen III + 2 H+ + O2 -> 2 CO2 + 2 H2O + Protoporphyrinogen IX  (cytosol)
   Genes: WP_083726028.1 or WP_083728810.1

114. Protoporphyrinogen oxidase (aerobic), EC 1.3.3.4
   1.5 O2 + Protoporphyrinogen IX -> 3 H2O + Protoporphyrin  (cytosol)
   Genes: prmC or WP_083728076.1

115. Oxygen Independent coproporphyrinogen-III oxidase, EC 1.3.99.22
   2 S-Adenosyl-L-methionine + Coproporphyrinogen III -> 2 CO2 + 2 5'-Deoxyadenosine + 2 L-Methionine + Protoporphyrinogen IX  (cytosol)
   Genes: hemW or hemN

116. Glutamate-1-semialdehyde aminotransferase, EC 5.4.3.8
   L-Glutamate 1-semialdehyde <-> 5-Amino-4-oxopentanoate  (cytosol)
   Genes: hemL

117. Porphobilinogen synthase, EC 4.2.1.24
   2 5-Amino-4-oxopentanoate -> H+ + 2 H2O + Porphobilinogen  (cytosol)
   Genes: hemB

118. Hydroxymethylbilane synthase, EC 4.3.1.8
   H2O + 4 Porphobilinogen -> Hydroxymethylbilane + 4 Ammonium  (cytosol)
   Genes: hemC

119. Uroporphyrinogen-III synthase, EC 4.2.1.75
   Hydroxymethylbilane -> H2O + Uroporphyrinogen III  (cytosol)
   Genes: BM116_RS10990 or BM116_RS16245

120. Uroporphyrinogen methyltransferase, EC 2.1.1.107
   2 S-Adenosyl-L-methionine + Uroporphyrinogen III -> 2 S-Adenosyl-L-homocysteine + Dihydrosirohydrochlorin + H+  (cytosol)
   Genes: cobA or cysG or WP_090475266.1

121. Sirohydrochlorin dehydrogenase (NAD), EC 1.3.1.76
   Dihydrosirohydrochlorin + NAD+ -> H+ + NADH + Sirohydrochlorin  (cytosol)
   Genes: cysG

122. Uroporphyrinogen decarboxylase (uroporphyrinogen III), EC 4.1.1.37
   4 H+ + Uroporphyrinogen III -> 4 CO2 + Coproporphyrinogen III  (cytosol)
   Genes: hemE

123. Glutamyl-tRNA reductase, EC 1.2.1.70
   L-Glutamyl-tRNA(Glu) + H+ + NADPH -> L-Glutamate 1-semialdehyde + NADP+ + TRNA (Glu)  (cytosol)
   Genes: hemA

124. Glutamyl-tRNA synthetase, EC 6.1.1.24
   ATP + L-Glutamate + TRNA (Glu) -> AMP + L-Glutamyl-tRNA(Glu) + Diphosphate  (cytosol)
   Genes: gltX or gluQRS

Genes: BM116_RS07310, thrC, pabC, mltG, ubiE, rraA, thiC, ribD, nadB, WP_083727247.1, mobA, bioB, WP_083726084.1, BM116_RS07995, pqqE, moaC, WP_083726028.1, WP_083728810.1, hemW, hemN, ribBA, BM116_RS04895, folM, folC, BM116_RS14610, rpsA, BM116_RS17905, WP_083723627.1, recQ, BM116_RS15350, rppH, BM116_RS11040, coaE, BM116_RS09675, BM116_RS01045, ispC, dxs, epd, BM116_RS06195, BM116_RS02705, BM116_RS16270, thiM, BM116_RS04735, hemH, ribF, WP_083727602.1, hemL, gshA, hemA, gltX, gluQRS, gorA, ggt, gshB, folE, ppx, relA, ubiA, cyoE, hemC, BM116_RS04100, thiE, cysZ, BM116_RS05485, BM116_RS03885, ispH, lipB, lipA, ispF, ispD, BM116_RS13015, panB, moaB, moaE, BM116_RS02625, tcdA, ligA, nudC, BM116_RS09440, BM116_RS10870, BM116_RS09590, biuH, nadC, BM116_RS09385, ispB, serC, ubiD, ubiB, panC, pdxH, BM116_RS10580, pdxA, pdxJ, pdxB, aceK, BM116_RS15055, hemB, coaBC, spoT, prmC, WP_083728076.1, coaD, nadA, ribH, WP_083725119.1, BM116_RS14700, BM116_RS17690, BM116_RS07160, BM116_RS07145, sufD, sufC, sufB, WP_083725527.1, BM116_RS07150, BM116_RS14160, fghA, cysG, thiO, WP_090475236.1, thiI, WP_090475105.1, uppS, cobA, WP_090475266.1, BM116_RS10990, BM116_RS16245, hemE

Subsystem: Cofactor and Prosthetic Group Biosynthesis